# Protein biosynthesis > organelle machinery > mitochondrial ribosome > large ribosomal subunit proteome > component mtRPL14

Organism: Beta vulgaris
Source: MapMan bin assignment (PLAZA 5.0)

Genes assigned to this bin (1):
- EL10Ac2g04579

Identifier: 17.7.1.1.13
Parent bin: Protein biosynthesis > organelle machinery > mitochondrial ribosome > large ribosomal subunit proteome
